Nitrogen metabolism in Solitalea canadensis DSM 3403
Subsystem of EMBL GEMs Solitalea canadensis DSM 3403, a genome-scale metabolic model of Solitalea canadensis DSM 3403. It holds 11 reactions and 8 genes.
The model file names no subsystems; reactions are grouped by the subsystem or pathway that their identifiers have in BiGG, VMH, KEGG or MetaCyc, so a group may be only a fragment of its pathway.

1. Agmatine deaminase, EC 3.5.3.12
   Agmatine + H2O -> H+ + Ammonium + N-Carbamoylputrescine  (cytosol)
   Genes: WP_014678997.1

2. N-carbamoylputrescine amidohydrolase
   2 H+ + 2 H2O + N-Carbamoylputrescine -> Bicarbonate + Ammonium + Putrescine  (cytosol)
   Genes: WP_014678995.1

3. Allantoinase, EC 3.5.2.5
   Allantoin + H2O -> Allantoate + H+  (cytosol)
   Genes: WP_014679052.1

4. GLYCL 2, EC 2.1.2.10
   CO2 + 5,10-Methylenetetrahydrofolate + NADH + Ammonium -> Glycine + NAD+ + 5,6,7,8-Tetrahydrofolate  (cytosol)
   Genes: WP_014681456.1

5. Carboxylic acid dissociation
   CO2 + H2O <-> Carbonic acid  (cytosol)
   Genes: WP_014679688.1 or WP_014680165.1

6. Nitrous oxide reductase (nadh), EC 1.7.99.6
   H+ + Nitrous oxide + NADH -> H2O + NAD+ + Nitrogen  (cytosol)

7. Ferredoxin-nitrate reductase, EC 1.7.7.2
   2 H+ + Nitrate + 2 Reduced ferredoxin -> H2O + Nitrite + 2 Oxidized ferredoxin  (cytosol)
   Genes: WP_014680269.1

8. Nitric Oxide reductase (cytochrome b) periplasmic
   Menaquinol 8 [cytosol] + 2 Nitric oxide [periplasm] -> Menaquinone 8 [cytosol] + H2O [periplasm] + Nitrous oxide [periplasm]
   Genes: WP_014681165.1

9. Nitrite Reductase (Ubiquinole-8, periplasm)
   3 Ubiquinol-8 [cytosol] + 2 H+ [periplasm] + Nitrite [periplasm] -> 3 Ubiquinone-8 [cytosol] + 2 H2O [periplasm] + Ammonium [periplasm]

10. Nitrite Reductase (Menaquinole-8, periplasm)
   3 Menaquinol 8 [cytosol] + 2 H+ [periplasm] + Nitrite [periplasm] -> 3 Menaquinone 8 [cytosol] + 2 H2O [periplasm] + Ammonium [periplasm]

11. Ureidoglycolate hydrolase, EC 3.5.3.19
   2 H+ + H2O + (-)-Ureidoglycolate -> CO2 + Glyoxylate + 2 Ammonium  (cytosol)